IMP biosynthesis via salvage pathway in Planomonospora parontospora subsp. sphaerica

Class: Purine metabolism. Proteins placed by automatic annotation (unreviewed entries).

Sub-pathway: IMP from hypoxanthine
Step 1 of 1: hypoxanthine phosphoribosyltransferase (EC 2.4.2.8). Genes: PS9374_06006 (A0A161LLE4)
  IMP + diphosphate = hypoxanthine + 5-phospho-alpha-D-ribose 1-diphosphate [RHEA:17973]
  GMP + diphosphate = guanine + 5-phospho-alpha-D-ribose 1-diphosphate [RHEA:25424]
